EMBL GEMs Rhizobium undicola ORS 992 ATCC 700741: Starch and sucrose metabolism
Organism: Rhizobium undicola ORS 992 ATCC 700741
3 reactions and 3 genes.
The model file names no subsystems; reactions are grouped by the subsystem or pathway that their identifiers have in BiGG, VMH, KEGG or MetaCyc, so a group may be only a fragment of its pathway.

1. Beta-glucoside kinase
   ATP + H2O + Cellobiose -> ADP + D-Glucose 6-phosphate + D-Glucose + H+  (cytosol)
   Genes: WP_027487533.1

2. Alpha glucosidase, EC 3.2.1.20
   H2O + Maltose -> 2 D-Glucose  (cytosol)
   Genes: WP_027486810.1 or WP_027488752.1

3. Maltose phosphorylase, EC 2.4.1.8
   Maltose + Phosphate -> D-Glucose + Beta D Glucose 1 phosphate  (cytosol)